Coenzyme A biosynthesis in Borreliella bissettiae DN127

Class: Cofactor biosynthesis. Proteins placed by automatic annotation (unreviewed entries).

Sub-pathway: CoA from (R)-pantothenate
Step 1 of 5: pantothenate kinase (EC 2.7.1.33). Genes: coaX (BbiDN127_0527, G0ALW9)
  (R)-pantothenate + ATP = (R)-4'-phosphopantothenate + ADP + H(+) [RHEA:16373]
Step 3 of 5: phosphopantothenoylcysteine decarboxylase (EC 4.1.1.36); phosphopantothenate--cysteine ligase (CTP) (EC 6.3.2.5). Genes: coaBC (BbiDN127_0828, G0AMP9)
  N-[(R)-4-phosphopantothenoyl]-L-cysteine + H(+) = (R)-4'-phosphopantetheine + CO2 [RHEA:16793]
  (R)-4'-phosphopantothenate + L-cysteine + CTP = N-[(R)-4-phosphopantothenoyl]-L-cysteine + CMP + diphosphate + H(+) [RHEA:19397]
Step 4 of 5: pantetheine-phosphate adenylyltransferase (EC 2.7.7.3). Genes: coaD (BbiDN127_0712, G0AME1)
  (R)-4'-phosphopantetheine + ATP + H(+) = 3'-dephospho-CoA + diphosphate [RHEA:19801]
Step 5 of 5: dephospho-CoA kinase (EC 2.7.1.24). Genes: coaE (BbiDN127_0549, G0ALY8)
  3'-dephospho-CoA + ATP = ADP + CoA + H(+) [RHEA:18245]
